FMN biosynthesis in Vibrio halioticoli NBRC 102217

Class: Cofactor biosynthesis. Proteins placed by automatic annotation (unreviewed entries).

Sub-pathway: FMN from riboflavin (ATP route)
Step 1 of 1: riboflavin kinase (EC 2.7.1.26); FAD synthase (EC 2.7.7.2). Genes: ribF (VHA01S_043_00100, V5FL77)
  riboflavin + ATP = FMN + ADP + H(+) [RHEA:14357]
  FMN + ATP + H(+) = FAD + diphosphate [RHEA:17237]
